A KEGG organism pathway
Organism: Methanococcus voltae (Prokaryotes > Archaea > Methanobacteriota > Methanococcus)
The steps and any description are KEGG's general ones. This genome's genes are matched to them by orthology.

## Reactions
  3'-Phosphoadenylyl sulfate => Sulfite. Thioredoxin + 3'-Phosphoadenylyl sulfate <=> Thioredoxin disulfide + Sulfite + Adenosine 3',5'-bisphosphate (R02021, EC 1.8.4.8). Catalysed by phosphoadenosine phosphosulfate reductase: Mvol_0091, Mvol_0031.

## Other genes on the map
  Mvol_0814: ABC-type nitrate/sulfonate/bicarbonate transport system, periplasmic components [K15553]
  Mvol_0383: binding-protein-dependent transport systems inner membrane component [K15554]
  Mvol_0384: ABC transporter related protein [K15555; EC 7.6.2.14]

This pathway is Sulfur metabolism - Methanococcus voltae.
KEGG pathway mvo00920
Class: Metabolism > Energy metabolism
